Organism: Chloebia gouldiae. Proteins placed by automatic annotation (unreviewed entries).

Sub-pathway: myo-inositol from D-glucose 6-phosphate
Step 1 of 2: inositol-3-phosphate synthase (EC 5.5.1.4). Genes: DV515_00019246 (A0A3L8Q5D6)
  D-glucose 6-phosphate = 1D-myo-inositol 3-phosphate [RHEA:10716]
Step 2 of 2: inositol-phosphate phosphatase (EC 3.1.3.25). Genes: DV515_00000138 (A0A3L8TE16)
  a myo-inositol phosphate + H2O = myo-inositol + phosphate [RHEA:24056]
Step 2 of 2: inositol-phosphate phosphatase (EC 3.1.3.25); D-galactose 1-phosphate phosphatase (EC 3.1.3.94). Genes: DV515_00000360 (A0A3L8T2X9)
  a myo-inositol phosphate + H2O = myo-inositol + phosphate [RHEA:24056]
  glycerol 2-phosphate + H2O = glycerol + phosphate [RHEA:13105]
  1D-myo-inositol 6-phosphate + H2O = myo-inositol + phosphate [RHEA:44160]
  alpha-D-glucose 1-phosphate + H2O = D-glucose + phosphate [RHEA:19933]
  adenosine 2'-phosphate + H2O = adenosine + phosphate [RHEA:37343]
  1D-myo-inositol 1-phosphate + H2O = myo-inositol + phosphate [RHEA:27670]
  1D-myo-inositol 3-phosphate + H2O = myo-inositol + phosphate [RHEA:30739]
  1D-myo-inositol 5-phosphate + H2O = myo-inositol + phosphate [RHEA:44156]
  alpha-D-galactose 1-phosphate + H2O = D-galactose + phosphate [RHEA:29315]
  1D-myo-inositol 2-phosphate + H2O = myo-inositol + phosphate [RHEA:44152]
  1D-myo-inositol 4-phosphate + H2O = myo-inositol + phosphate [RHEA:30735]
  beta-D-fructose 1-phosphate + H2O = D-fructose + phosphate [RHEA:35603]
  D-glucose 6-phosphate + H2O = D-glucose + phosphate [RHEA:16689]
  scyllo-inositol 1-phosphate + H2O = scyllo-inositol + phosphate [RHEA:82131]

Pathway: myo-inositol biosynthesis (polyol metabolism) in Chloebia gouldiae.
